A KEGG organism pathway
Organism: Aspergillus chevalieri (Eukaryotes > Fungi > Ascomycetes > Eurotiomycetes)
Projected from a reference pathway through KEGG orthologs, so not all of it need apply to this organism.
Only part of this genome's gene assignments is listed here.

Interactions and regulation (reference wiring, genes placed by orthology):
* SEC13/SEC31 binds SEC23/SEC24/SFB3 and SAR1.
* ERO1 activates PDI1 group (PDI1, ACHE_11719A [PDIA6], ACHE_41250S [PDIA6], ACHE_40572A [EPS1]).
* ACHE_30614A [BCAP31] binds SEC61/SBH1/SSS1.
* UBX1 binds CDC48.
* NPL4 binds CDC48 and UFD1.

Genes:
* CWH41 (ACHE_50140A): processing alpha glucosidase I [K01228; EC 3.2.1.106]
* ACHE_10435S: uncharacterized protein [K01230; EC 3.2.1.113]
* ACHE_10738S: uncharacterized protein [K01230; EC 3.2.1.113]
* MNS1B (ACHE_30636S): maturation of Asn-linked oligosaccharides protein [K01230; EC 3.2.1.113]
* PNG1 (ACHE_70831S): peptide-N4-(N-acetyl-beta-glucosaminyl) asparagine amidase [K01456; EC 3.5.1.52]
* ACHE_20474S: uncharacterized protein [K03094]
* HSP70_1 (ACHE_11270A): 70-kilodalton heat shock protein [K03283]
* SSB1 (ACHE_60727A): heat shock protein Ssb1 [K03283]
* ACHE_30408A: uncharacterized protein [K03347]
* RBX1 (ACHE_11205A): RING-box protein 1 [K03868; EC 2.3.2.32]
* HSP90 (ACHE_60771A): heat shock protein 90 [K04079]
* ACHE_10137A: uncharacterized protein [K04523]
* UBC6 (ACHE_31040S): ubiquitin-conjugating enzyme E2 6 [K04554; EC 2.3.2.23]
* UBC7 (ACHE_60783A): ubiquitin-conjugating enzyme E2 7 [K04555; EC 2.3.2.23]
* ACHE_50691A: uncharacterized protein [K05546; EC 3.2.1.207]
* UBC4 (ACHE_70482S): ubiquitin-conjugating enzyme E2 4 [K06689; EC 2.3.2.23]
* STT3 (ACHE_60673S): oligosaccharyl transferase stt3 subunit [K07151; EC 2.4.99.18]
* SSS1 (ACHE_70388S): protein transport protein SEC61 subunit gamma and related proteins [K07342]
* SAR1 (ACHE_11678S): GTP-binding protein SAR1 [K07953; EC 3.6.5.-]
* IRE1 (ACHE_11916S): bifunctional endoribonuclease/protein kinase ire1 [K08852; EC 2.7.11.1, 3.1.26.-]
* ACHE_60334S: uncharacterized protein [K08860; EC 2.7.11.1]
* SBH1 (ACHE_11672A): protein transport protein SEC61 subunit beta [K09481]
* LHS1_1 (ACHE_30583A): hypoxia up-regulated 1 [K09486]
* KAR2 (ACHE_80434S): ATPase with role in protein import into the ER [K09490; EC 5.6.1.10]
* YDJ1 (ACHE_11690A): type I HSP40 co-chaperone [K09503]
* SEC63 (ACHE_30597S): translocation protein SEC63 [K09540]
* ACHE_40621S: uncharacterized protein [K09561; EC 2.3.2.27]
* FES1_3 (ACHE_50216S): hsp70-interacting protein [K09562]
* PDI1 (ACHE_80243S): protein disulfide-isomerase precursor [K09580; EC 5.3.4.1]
* ACHE_11719A: uncharacterized protein [K09584; EC 5.3.4.1]
* ACHE_41250S: uncharacterized protein [K09584; EC 5.3.4.1]
* YOS9 (ACHE_60664A): protein OS-9 [K10088]
* UBC15 (ACHE_10059A): ubiquitin-conjugating enzyme E2 15 [K10575; EC 2.3.2.23]
* ACHE_60346S: uncharacterized protein [K10578; EC 2.3.2.23]
* ACHE_20636S: uncharacterized protein [K10597; EC 2.3.2.27]
* HRD1 (ACHE_60628S): E3 ubiquitin-protein ligase hrd1 [K10601; EC 2.3.2.27]
* ACHE_50395S: uncharacterized protein [K10661; EC 2.3.2.27]
* ACHE_20472S: uncharacterized protein [K10839]
* SEC61 (ACHE_21373A): protein transport protein SEC61 subunit alpha [K10956]
* ERO1 (ACHE_60600A): ERO1-like protein beta [K10976; EC 1.8.4.-]
* SEC62 (ACHE_40838S): translocation protein SEC62 [K12275]
* OST1 (ACHE_80300S): dolichyl-diphosphooligosaccharide---protein glycosyltransferase subunit 1 (ribophorin I) [K12666]
* ACHE_10891S: uncharacterized protein [K12667]
* OST2 (ACHE_11559S): dolichyl-diphosphooligosaccharide---protein glycosyltransferase subunit DAD1/OST2 [K12668]
* OST3 (ACHE_80229A): dolichyl-diphosphooligosaccharide---protein glycosyltransferase subunit 3/6 [K12669]
* WBP1 (ACHE_50600A): dolichyl-diphosphooligosaccharide---protein glycosyltransferase subunit DDOST/WBP1 [K12670]
* CDC48 (ACHE_60257S): AAA ATPase cdc48 [K13525]
* OTU1 (ACHE_70539S): ubiquitin-specific protease otu1 [K13719; EC 3.1.2.-]
* ACHE_50207S: uncharacterized protein [K13989]
* ACHE_40572A: uncharacterized protein [K13996; EC 5.3.4.1]
* SCJ1 (ACHE_50361S): DnaJ-related protein SCJ1 [K14002]
* SEC13 (ACHE_20391S): protein transport protein SEC13 [K14004]
* SEC31 (ACHE_40812S): protein transport protein SEC31 [K14005]
* SEC23 (ACHE_11733S): protein transport protein SEC23 [K14006]
* SEC24 (ACHE_10515A): protein transport protein SEC24 [K14007]
* SFB3 (ACHE_20913S): protein transport protein SEC24 [K14007]
* ACHE_30614A: uncharacterized protein [K14009]
* UBX1 (ACHE_60849A): UBX domain-containing protein 1 [K14012]
* NPL4 (ACHE_11778A): nuclear protein localization protein 4 [K14015]
* UFD1 (ACHE_11823A): ubiquitin fusion degradation protein 1 [K14016]
* ACHE_21399S: uncharacterized protein [K14018]
* HRD3 (ACHE_30623A): SEL1 protein [K14026]
* MNS1 (ACHE_11175A): mannosyl-oligosaccharide alpha-1,2-mannosidase [K23741; EC 3.2.1.209]

The pathway described above: Protein processing in endoplasmic reticulum - Aspergillus chevalieri
KEGG pathway ache04141
Class: Genetic Information Processing > Folding, sorting and degradation
